One subsystem of Path2Models BMID000000140908, a genome-scale metabolic model of Vibrio sp. EJY3: 7 reactions and 9 genes.
The model assigns no subsystems; reactions are grouped by the KEGG pathway of their KEGG reaction, so a group may be only a fragment of its pathway. Arrows are two-way because the pipeline did not curate directions.

1. R07897, EC 4.2.1.17, 4.2.1.74
   H2O + OPC4-trans-2-enoyl-CoA <=> OPC4-3-hydroxyacyl-CoA  (intracellular)
   Genes: MetaCyc_GJV8_3778_MONOMER or MetaCyc_GJV8_3779_MONOMER or MetaCyc_GJV8_4188_MONOMER or MetaCyc_GJV8_4189_MONOMER
   KEGG R07897

2. R07889, EC 4.2.1.17, 4.2.1.74
   H2O + OPC8-trans-2-enoyl-CoA <=> OPC8-3-hydroxyacyl-CoA  (intracellular)
   Genes: MetaCyc_GJV8_3778_MONOMER or MetaCyc_GJV8_3779_MONOMER or MetaCyc_GJV8_4188_MONOMER or MetaCyc_GJV8_4189_MONOMER
   KEGG R07889

3. R07893, EC 4.2.1.17, 4.2.1.74
   H2O + OPC6-trans-2-enoyl-CoA <=> OPC6-3-hydroxyacyl-CoA  (intracellular)
   Genes: MetaCyc_GJV8_3778_MONOMER or MetaCyc_GJV8_3779_MONOMER or MetaCyc_GJV8_4188_MONOMER or MetaCyc_GJV8_4189_MONOMER
   KEGG R07893

4. R07891, EC 2.3.1.16
   CoA + OPC8-3-ketoacyl-CoA <=> acetyl-CoA(4-) + OPC6-CoA  (intracellular)
   Genes: MetaCyc_GJV8_3641_MONOMER or MetaCyc_GJV8_28_MONOMER or MetaCyc_GJV8_2316_MONOMER
   KEGG R07891

5. R07895, EC 2.3.1.16
   CoA + OPC6-3-ketoacyl-CoA <=> acetyl-CoA(4-) + OPC4-CoA  (intracellular)
   Genes: MetaCyc_GJV8_3641_MONOMER or MetaCyc_GJV8_28_MONOMER or MetaCyc_GJV8_2316_MONOMER
   KEGG R07895

6. R07899, EC 2.3.1.16
   CoA + OPC4-3-ketoacyl-CoA <=> acetyl-CoA(4-) + jasmonoyl-CoA  (intracellular)
   Genes: MetaCyc_GJV8_3641_MONOMER or MetaCyc_GJV8_28_MONOMER or MetaCyc_GJV8_2316_MONOMER
   KEGG R07899

7. R07902, EC 3.1.2.20, 3.2.1.-
   H2O + jasmonoyl-CoA <=> H(+) + CoA + (+)-7-iso-jasmonate  (intracellular)
   Genes: MetaCyc_GJV8_912_MONOMER or MetaCyc_GJV8_2103_MONOMER
   KEGG R07902

Subsystem: alpha-Linolenic acid metabolism